L-kynurenine degradation in Robiginitalea myxolifaciens

Class: Amino-acid degradation. Proteins placed by automatic annotation (unreviewed entries).

Sub-pathway: L-alanine and anthranilate from L-kynurenine
Step 1 of 1: kynureninase (EC 3.7.1.3). Genes: kynU (SAMN04490243_0393, A0A1I6FPR9)
  3-hydroxy-L-kynurenine + H2O = 3-hydroxyanthranilate + L-alanine + H(+) [RHEA:25143]
  L-kynurenine + H2O = anthranilate + L-alanine + H(+) [RHEA:16813]
